IMP biosynthesis via salvage pathway in Nocardioides piscis

Class: Purine metabolism. Proteins placed by automatic annotation (unreviewed entries).

Sub-pathway: IMP from hypoxanthine
Step 1 of 1: hypoxanthine phosphoribosyltransferase (EC 2.4.2.8). Genes: hpt (G7071_02975, A0A6G7YCM0)
  GMP + diphosphate = guanine + 5-phospho-alpha-D-ribose 1-diphosphate [RHEA:25424]
  IMP + diphosphate = hypoxanthine + 5-phospho-alpha-D-ribose 1-diphosphate [RHEA:17973]
